Gluconeogenesis in Cognatiluteimonas weifangensis

Class: Carbohydrate biosynthesis. Proteins placed by automatic annotation (unreviewed entries).

Member: phosphoenolpyruvate carboxykinase (GTP) (EC 4.1.1.32). Genes: pckG (D0Y53_01455, A0A372DSK7)
  oxaloacetate + GTP = phosphoenolpyruvate + GDP + CO2 [RHEA:10388]
Member: pyruvate, water dikinase (EC 2.7.9.2). Genes: D0Y53_05585 (A0A372DNZ4)
  pyruvate + ATP + H2O = phosphoenolpyruvate + AMP + phosphate + 2 H(+) [RHEA:11364]
Member: glucose-6-phosphate isomerase (EC 5.3.1.9). Genes: pgi (D0Y53_05960, A0A372DP17)
  alpha-D-glucose 6-phosphate = beta-D-fructose 6-phosphate [RHEA:11816]
Member: triose-phosphate isomerase (EC 5.3.1.1). Genes: tpiA (D0Y53_10200, A0A372DIT8)
  D-glyceraldehyde 3-phosphate = dihydroxyacetone phosphate [RHEA:18585]
